Protein biosynthesis > ribosome biogenesis > large ribosomal subunit (LSU) > LSU processome > pre-60S ribosomal subunit nuclear assembly > ARPF2-ARRS1 assembly complex
Carpinus fangiana, MapMan bin assignment (PLAZA 5.0)

Identifier: 17.1.2.2.1.11
Parent bin: Protein biosynthesis > ribosome biogenesis > large ribosomal subunit (LSU) > LSU processome > pre-60S ribosomal subunit nuclear assembly
Child terms with annotated genes: Protein biosynthesis > ribosome biogenesis > large ribosomal subunit (LSU) > LSU processome > pre-60S ribosomal subunit nuclear assembly > ARPF2-ARRS1 assembly complex > component ARPF2 (2); Protein biosynthesis > ribosome biogenesis > large ribosomal subunit (LSU) > LSU processome > pre-60S ribosomal subunit nuclear assembly > ARPF2-ARRS1 assembly complex > component ARRS1 (1)

Protein biosynthesis > ribosome biogenesis > large ribosomal subunit (LSU) > LSU processome > pre-60S ribosomal subunit nuclear assembly > ARPF2-ARRS1 assembly complex > component ARPF2 (2):
Cfa008157, Cfa016373

Protein biosynthesis > ribosome biogenesis > large ribosomal subunit (LSU) > LSU processome > pre-60S ribosomal subunit nuclear assembly > ARPF2-ARRS1 assembly complex > component ARRS1 (1):
Cfa002719
